Organism: Elsinoe australis. Proteins placed by automatic annotation (unreviewed entries).

Other members. Genes: B9Z65_6442 (A0A2P8A8P0)

Pathway: iron-sulfur cluster biosynthesis (cofactor biosynthesis) in Elsinoe australis.
